MapMan bin: RNA processing > pre-mRNA splicing > spliceosome-associated non-snRNP MOS4-associated complex (MAC) > recruitment to spliceosome
Species: Digitaria exilis
Database: MapMan bin assignment (PLAZA 5.0)
Identifier: 16.2.5.3
Parent bin: RNA processing > pre-mRNA splicing > spliceosome-associated non-snRNP MOS4-associated complex (MAC)
Child terms with annotated genes: RNA processing > pre-mRNA splicing > spliceosome-associated non-snRNP MOS4-associated complex (MAC) > recruitment to spliceosome > arginine methyltransferase (PRMT5/CAU1) (2)

RNA processing > pre-mRNA splicing > spliceosome-associated non-snRNP MOS4-associated complex (MAC) > recruitment to spliceosome > arginine methyltransferase (PRMT5/CAU1) (2):
Dexi1A01G0003610 Dexi1B01G0003630
